FoF1-type ATP synthase in Abiotrophia defectiva FDAARGOS 785

Genome GCF_013267415.1 (Bacilli); 8 of 12 orthologous groups present.

- AtpA, FoF1-type ATP synthase, alpha subunit (COG0056; EC 7.1.2.2): FOC79_RS07925 (WP_023391927.1, 506 aa)
  ATP + H2O + 4 H(+)(in) = ADP + phosphate + 5 H(+)(out)
- AtpD, FoF1-type ATP synthase, beta subunit (COG0055; EC 7.1.2.2): FOC79_RS07935 (WP_023391929.1, 485 aa)
  ATP + H2O + 4 H(+)(in) = ADP + phosphate + 5 H(+)(out)
- AtpG, FoF1-type ATP synthase, gamma subunit (COG0224; EC 7.1.2.2): FOC79_RS07930 (WP_023391928.1, 313 aa)
  ATP + H2O + 4 H(+)(in) = ADP + phosphate + 5 H(+)(out)
- AtpH, FoF1-type ATP synthase, delta subunit (COG0712; EC 7.1.2.2): FOC79_RS07920 (WP_023391926.1, 185 aa)
  ATP + H2O + 4 H(+)(in) = ADP + phosphate + 5 H(+)(out)
- AtpC, FoF1-type ATP synthase, epsilon subunit (COG0355; EC 7.1.2.2): FOC79_RS07940 (WP_023391930.1, 148 aa)
  ATP + H2O + 4 H(+)(in) = ADP + phosphate + 5 H(+)(out)
- AtpB, FoF1-type ATP synthase, membrane subunit a (COG0356; EC 7.1.2.2): FOC79_RS07905 (WP_035364204.1, 239 aa)
  ATP + H2O + 4 H(+)(in) = ADP + phosphate + 5 H(+)(out)
- AtpF, FoF1-type ATP synthase, membrane subunit b or b' (COG0711; EC 7.1.2.2): FOC79_RS07915 (WP_023391925.1, 170 aa)
  ATP + H2O + 4 H(+)(in) = ADP + phosphate + 5 H(+)(out)
- AtpE, FoF1-type ATP synthase, membrane subunit c/Archaeal/vacuolar-type H+-ATPase, subunit K (COG0636; EC 7.1.2.2): FOC79_RS07910 (WP_023391924.1, 71 aa)
  ATP + H2O + 4 H(+)(in) = ADP + phosphate + 5 H(+)(out)
Not found in this genome: AtpI (COG3312), AtpZ (COG5336), Atp1 (COG5756), AtpR (COG5757)
